Organism: Arenimonas caeni. Proteins placed by automatic annotation (unreviewed entries).

Sub-pathway: isopentenyl diphosphate from 1-deoxy-D-xylulose 5-phosphate
Step 1 of 6: 1-deoxy-D-xylulose-5-phosphate reductoisomerase (EC 1.1.1.267). Genes: dxr (C6N40_05930, A0A2P6M9S1)
  2-C-methyl-D-erythritol 4-phosphate + NADP(+) = 1-deoxy-D-xylulose 5-phosphate + NADPH + H(+) [RHEA:13717]
Step 2 of 6: 2-C-methyl-D-erythritol 4-phosphate cytidylyltransferase (EC 2.7.7.60). Genes: ispD (C6N40_00685, A0A2P6MCG8)
  2-C-methyl-D-erythritol 4-phosphate + CTP + H(+) = 4-CDP-2-C-methyl-D-erythritol + diphosphate [RHEA:13429]
Step 3 of 6: 4-(cytidine 5'-diphospho)-2-C-methyl-D-erythritol kinase (EC 2.7.1.148). Genes: ispE (C6N40_12210, A0A2P6M6H1)
  4-CDP-2-C-methyl-D-erythritol + ATP = 4-CDP-2-C-methyl-D-erythritol 2-phosphate + ADP + H(+) [RHEA:18437]
Step 4 of 6: 2-C-methyl-D-erythritol 2,4-cyclodiphosphate synthase (EC 4.6.1.12). Genes: ispF (C6N40_00680, A0A2P6MCI1)
  4-CDP-2-C-methyl-D-erythritol 2-phosphate = 2-C-methyl-D-erythritol 2,4-cyclic diphosphate + CMP [RHEA:23864]
Step 5 of 6: (E)-4-hydroxy-3-methylbut-2-enyl-diphosphate synthase (flavodoxin) (EC 1.17.7.3). Genes: ispG (C6N40_11675, A0A2P6M6L9)
  (2E)-4-hydroxy-3-methylbut-2-enyl diphosphate + oxidized [flavodoxin] + H2O + 2 H(+) = 2-C-methyl-D-erythritol 2,4-cyclic diphosphate + reduced [flavodoxin] [RHEA:43604]
Step 6 of 6: 4-hydroxy-3-methylbut-2-enyl diphosphate reductase (EC 1.17.7.4). Genes: ispH (C6N40_00335, A0A2P6MCF0)
  dimethylallyl diphosphate + 2 oxidized [2Fe-2S]-[ferredoxin] + H2O = (2E)-4-hydroxy-3-methylbut-2-enyl diphosphate + 2 reduced [2Fe-2S]-[ferredoxin] + 2 H(+) [RHEA:24825]
  isopentenyl diphosphate + 2 oxidized [2Fe-2S]-[ferredoxin] + H2O = (2E)-4-hydroxy-3-methylbut-2-enyl diphosphate + 2 reduced [2Fe-2S]-[ferredoxin] + 2 H(+) [RHEA:24488]

Pathway: isopentenyl diphosphate biosynthesis via DXP pathway (isoprenoid biosynthesis) in Arenimonas caeni.
